Folate biosynthesis in Candidatus Diapherotrites archaeon

Genome GCA_016699555.1 (Other_Archaea); 1 of 9 orthologous groups present.

- FolA, Dihydrofolate reductase (COG0262; EC 1.5.1.3): IPJ89_02365 (QQR93063.1, 53 aa), IPJ89_03665 (QQR92232.1, 173 aa)
  (6S)-5,6,7,8-tetrahydrofolate + NADP(+) = 7,8-dihydrofolate + NADPH + H(+)
Not found in this genome: FolE (COG0302), FolE2 (COG1469), NIF3 (COG0327), PhoA (COG1785), FolB (COG1539), FolK (COG0801), FolP (COG0294), FolC (COG0285)
